Organism: Mus musculus (translated from human by orthology)
Evidence: text mining, prediction, high-throughput screens or automatic expansion of pathway diagrams; not curated as such by hand

Text-mined or predicted regulation:
- Transcription factors without a cited paper, each regulates transcription of [this gene product]: Cebpa, Esr1, Fos, Gata2, Gata3, Stat1 [PAZAR, DoRothEA confidence D]; Ehf [ReMap, DoRothEA confidence D]; Foxa1, Hnf4a [ARACNe-GTEx, PAZAR, DoRothEA confidence D]; Jund [ENCODE-proximal]

Target: Arl14
Identifier: S4R1T9